# Exopolysaccharide biosynthesis - Virgibacillus salidurans
KEGG pathway vik00543
Organism: Virgibacillus salidurans (Prokaryotes > Bacteria > Bacilli > Virgibacillus)
The steps and any description are KEGG's general ones. This genome's genes are matched to them by orthology.
Class: Metabolism > Glycan biosynthesis and metabolism

## Genes
* KFZ58_16155: undecaprenyl/decaprenyl-phosphate alpha-N-acetylglucosaminyl 1-phosphate transferase [K02851; EC 2.7.8.33, 2.7.8.35]
* KFZ58_16485: undecaprenyl/decaprenyl-phosphate alpha-N-acetylglucosaminyl 1-phosphate transferase [K02851; EC 2.7.8.33, 2.7.8.35]
